Organism: Danio rerio

Inferred computationally, by protein orthology, from the curated human pathway; names of forms and residue numbers follow that pathway's proteins.

Steps (the source gives no order; links and order are inferred where one step's product is used by another):

Reaction 1: ITGA4:ITGB1 binds natalizumab
Reaction: AN100226 (6591) [extracellular region] + ITGA4:ITGB1 [plasma membrane] => ITGA4:ITGB1:natalizumab [plasma membrane]
Where:
  ITGA4:ITGB1 = complex of ITGA4, itgb1a
  ITGA4:ITGB1:natalizumab = complex of AN100226 (6591), ITGA4:ITGB1
Evidence (PubMed): 15851719, 15293871
Next: step 2

Reaction 2: VCAM1 binds Integrin alpha4beta1
Reaction: ITGA4:ITGB1 + Homologues of VCAM1 => integrin alpha4beta1:VCAM1
Compartment: plasma membrane
Inhibited by: ITGA4:ITGB1:natalizumab
Where:
  Homologues of VCAM1 = any of si:ch211-66e2.3(25-739), si:ch73-208g10.1(25-739), si:ch211-66e2.5(25-739), icam3(25-739), si:ch211-74m13.1(25-739)
  integrin alpha4beta1:VCAM1 = complex of ITGA4:ITGB1, Homologues of VCAM1
Evidence (PubMed): 11857637, 7531291

Reaction 3: CD40L binds CD40
Reaction: CD40 trimer + CD40LG trimer => CD40:CD40L trimer
Compartment: plasma membrane
Where:
  CD40 trimer = complex of 3 CD40-1
  CD40LG trimer = complex of 3 Homologues of CD40LG(1-261)
  Homologues of CD40LG(1-261) = any of tnfsf11 homologue E7F3U1, tnfsf10l4, CD40LG(1-261) (tnfsf10)
  CD40:CD40L trimer = complex of CD40 trimer, CD40LG trimer
Evidence (PubMed): 16893496
Leads on, in another pathway, to: TRAF2:TRAF1:cIAP1,2:TRAF3:NIK regulatory complex binds CD40

Reaction 4: CXADR binds to AMICA1
Reaction: CXADR + mpzl2b => CXADR bound to JAML
Compartment: plasma membrane
Where:
  CXADR bound to JAML = complex of CXADR, mpzl2b
Evidence (PubMed): 16904340, 15800062

Reaction 5: CS1 binds CS1
Reaction: 2 si:ch211-132g1.4(23-335) => SLAMF7 dimer
Compartment: plasma membrane
Where:
  SLAMF7 dimer = complex of 2 si:ch211-132g1.4(23-335)
Evidence (PubMed): 11698418, 11220635, 12213321, 23695528

Reaction 6: PVR binds CD226
Reaction: CD226 + PVR => CD226:PVR
Compartment: plasma membrane
Where:
  CD226:PVR = complex of CD226, PVR
Evidence (PubMed): 15607800, 16904340

Reaction 7: Sialic acid binds SIGLEC
Reaction: Sialic acid + SIGLEC => SIGLEC:sialic acid
Compartment: plasma membrane
Where:
  Sialic acid = 9-O-acetylneuraminic acid
  SIGLEC = any of Homologues of CD33, Homologues of SIGLEC7, Homologues of SIGLEC9, Homologues of SIGLEC10, Homologues of SIGLEC11, Homologues of SIGLEC12, Homologues of SIGLEC5, Homologues of SIGLEC6, Homologues of SIGLEC8
  Homologues of CD33 = any of bckdhbl(18-364), LOC103910452(18-364), CD33
  Homologues of SIGLEC7 = any of bckdhbl(19-467), LOC103910452(19-467), LOC101884775 homologue F1QLD8(19-467)
  Homologues of SIGLEC9 = any of bckdhbl(18-463), LOC103910452(18-463), LOC101884775 homologue F1QLD8(18-463)
  Homologues of SIGLEC10 = any of bckdhbl(17-697), LOC103910452(17-697), LOC101884775 homologue F1QLD8(17-697)
  Homologues of SIGLEC11 = any of bckdhbl(28-698), LOC103910452(28-698), LOC101884775 homologue F1QLD8(28-698)
  Homologues of SIGLEC12 = any of bckdhbl(19-595), LOC103910452(19-595), LOC101884775 homologue F1QLD8(19-595)
  Homologues of SIGLEC5 = any of bckdhbl(17-551), LOC103910452(17-551), LOC101884775 homologue F1QLD8(17-551)
  Homologues of SIGLEC6 = any of bckdhbl(27-453), LOC103910452(27-453), LOC101884775 homologue F1QLD8(27-453)
  Homologues of SIGLEC8 = any of bckdhbl(17-499), LOC103910452(17-499), LOC101884775 homologue F1QLD8(17-499)
  SIGLEC:sialic acid = complex of Sialic acid, SIGLEC
Evidence (PubMed): 7782275, 25234143, 10499918, 16014749, 19076345, 12464312, 22224769, 16380601

Reaction 8: SLAMF6 binds SLAMF6
Reaction: 2 si:ch211-132g1.4(22-332) => SLAMF6 dimer
Compartment: plasma membrane
Where:
  SLAMF6 dimer = complex of 2 si:ch211-132g1.4(22-332)
Evidence (PubMed): 17045824, 18031695, 16493427

Reaction 9: Ligands bind L-selectin
Reaction: selp(39-372) + CD34-1 => L-selectin interacting with known ligands
Compartment: plasma membrane
Where:
  L-selectin interacting with known ligands = complex of selp(39-372), CD34-1
Evidence (PubMed): 9865468, 16846369, 12588680

Reaction 10: TREM,CD300 binds lipids
Reaction: CERA,PE,PS + TREM, CD300 => TRIM, CD300:lipids
Compartment: plasma membrane
Where:
  CERA,PE,PS = any of ceramide, PE, PS
  ceramide = N-acylsphingoid
  PE = phosphatidylethanolamine zwitterion
  PS = 3-sn-phosphatidyl-L-serine
  TREM, CD300 = any of CD300, TREMs
  CD300 = any of Homologues of CD300A, Homologues of CD300C, Homologues of CD300E, Homologues of CD300LB, Homologues of CD300LD, Homologues of CD300LF, Homologues of CD300LG
  Homologues of CD300A = any of si:ch211-264f5.2(18-299), A4JYR3(18-299)
  Homologues of CD300C = any of si:ch211-264f5.2(21-224), A4JYR3(21-224)
  Homologues of CD300E = any of si:ch211-264f5.2(18-205), A4JYR3(18-205)
  Homologues of CD300LB = any of si:ch211-264f5.2(18-201), CD300LB homologue A4JYR3
  Homologues of CD300LD = any of si:ch211-264f5.2(19-194), CD300LD homologue A4JYR3
  Homologues of CD300LF = any of si:ch211-264f5.2(20-290), CD300LF homologue A4JYR3
  Homologues of CD300LG = any of si:ch211-264f5.2(19-332), CD300LG homologue A4JYR3
  TREMs = any of Homologues of TREML1, Homologues of TREM2
  Homologues of TREML1 = any of si:ch211-264f5.2(16-311), A4JYR3(16-311)
  Homologues of TREM2 = any of si:ch211-264f5.2(19-230), A4JYR3(19-230)
  TRIM, CD300:lipids = complex of CERA,PE,PS, TREM, CD300
Evidence (PubMed): 19592130, 19359216, 19230638, 8178173, 10746781, 21800138, 12483297, 11556966, 19149696

Participating genes (24): 6591, A0A0R4ICS1, A4JYR3, E7F3U1, E7F6D0, F1QLD8, F6PCI7, LOC103910452, bckdhbl, cd226, cd34, cd40, cxadr, itgb1a, mpzl2b, selp, si:ch211-132g1.4, si:ch211-264f5.2, si:ch211-66e2.3, si:ch211-66e2.5, si:ch211-74m13.1, si:ch73-208g10.1, tnfsf10, tnfsf10l4

Pathway: Immunoregulatory interactions between a Lymphoid and a non-Lymphoid cell
Reactome R-DRE-198933; GO: regulation of immune response (GO:0050776)

Parent pathway: Adaptive Immune System

Evidence (PubMed): 17218381, 18425107, 16132082, 16616474, 16603343, 11244041